# Protein homeostasis > ubiquitin-proteasome system > 26S proteasome > regulation > regulatory protein (PTRE1)

Organism: Saccharum spontaneum
Source: MapMan bin assignment (PLAZA 5.0)

Genes assigned to this bin (6):
Sspon.06G0019180-1B, Sspon.02G0005820-2C, Sspon.02G0032810-1B, Sspon.02G0005820-1A, Sspon.06G0019180-2C, Sspon.02G0005820-3D

Identifier: 19.2.5.3.1
Parent bin: Protein homeostasis > ubiquitin-proteasome system > 26S proteasome > regulation
